# Cytoskeleton in muscle cells - Lytechinus pictus (painted urchin)
KEGG pathway lpic04820
Organism: Lytechinus pictus (painted urchin) (Eukaryotes > Animals > other Deuterostomes > Echinoderms)
Genes are placed on KEGG's reference pathway by orthology. The organism may not use every step.
Class: Cellular Processes > Cell motility

[Genes]
129277741: collagen alpha-1(V) chain-like isoform X1 [K19721]
129278030: collagen alpha-1(I) chain-like [K19721]
129261873: cartilage oligomeric matrix protein-like [K04659]
129265448: thrombospondin-1-like [K04659]
129261707: fibrillin-2-like [K23342]
129278959: collagen alpha-5(IV) chain-like [K06237]
129257315: LOW QUALITY PROTEIN: fibulin-1-like [K17307]
129275781: basement membrane-specific heparan sulfate proteoglycan core protein-like [K06255]
129265600: nidogen-1-like [K06826]
129280421: laminin subunit alpha-2-like [K05637]
129275248: integrin alpha-6-like isoform X1 [K06485]
129274007: integrin alpha-8-like [K06584]
129274094: integrin alpha-V-like [K06584]
129274096: integrin alpha-8-like [K06584]
129274266: integrin alpha-8-like [K06584]
129274280: LOW QUALITY PROTEIN: integrin alpha-9-like [K06585]
129274313: integrin alpha-9-like [K06585]
129274952: integrin alpha pat-2-like [K06487]
129273988: integrin beta-1-B-like [K05719]
129275192: integrin beta-1-A-like [K05719]
129275194: integrin beta-1-like [K05719]
129275218: integrin beta-1-B-like [K05719]
129256855: talin-1-like isoform X1 [K06271]
129263388: vinculin-like [K05700]
129263391: vinculin-like [K05700]
129269289: actin, cytoplasmic A3a-like [K05692]
129270340: actin, muscle [K05692]
129273445: actin, cytoskeletal [K05692]
129275224: actin, cytoplasmic-like [K05692]
129275225: actin, cytoplasmic-like [K05692]
129277895: actin, cytoskeletal 1A-like [K05692]
129277896: actin, cytoskeletal 1A [K05692]
129277897: actin CyI, cytoplasmic [K05692]
129280707: actin CyI, cytoplasmic-like [K05692]
129257580: dystroglycan 1-like [K06265]
129266706: epsilon-sarcoglycan-like [K27061]
129260807: beta-sarcoglycan-like [K12566]
129260893: zeta-sarcoglycan-like [K12563]
129258798: LOW QUALITY PROTEIN: dystrophin-like [K10366]
129258799: dystrophin-like [K10366]
129278868: beta-1-syntrophin-like [K24064]
129266467: sodium/potassium-transporting ATPase subunit alpha-3-like isoform X1 [K01539; EC 7.2.2.13]
129279309: sodium/potassium-transporting ATPase subunit beta-3-like [K01540]
129278053: spectrin alpha chain, non-erythrocytic 1-like [K06114]
129264214: spectrin beta chain, non-erythrocytic 5-like [K06115]
129264499: LOW QUALITY PROTEIN: spectrin beta chain, non-erythrocytic 5-like [K06115]
129265421: spectrin beta chain, non-erythrocytic 1-like [K06115]
129268311: cysteine and glycine-rich protein 1-like isoform X1 [K09377]
129269535: myosin-10-like [K10352]
129257431: myosin light chain 3, skeletal muscle isoform-like isoform X1 [K05738]
129280748: myosin regulatory light polypeptide 9-like isoform X1 [K12755]
129262524: tropomyosin-2-like [K09290]
129281446: PDZ and LIM domain protein 3-like [K23353]
129257232: F-actin-capping protein subunit alpha-1-like [K10364]
129276642: F-actin-capping protein subunit beta-like [K10365]
129257717: tropomodulin-1-like [K10370]
129269216: formin-like protein 3 [K23957]
129275034: formin-like protein 3 isoform X1 [K23957]
129264921: disheveled-associated activator of morphogenesis 1-A-like [K04512]
129262067: protein diaphanous homolog 2-like [K05745]
129276437: enolase-like [K01689; EC 4.2.1.11]
129276445: enolase-like [K01689; EC 4.2.1.11]
129281864: LOW QUALITY PROTEIN: ankyrin-2-like [K09255]
129267134: AMP deaminase 3-like [K01490; EC 3.5.4.6]
129264616: nesprin-1-like isoform X1 [K19326]
129257249: transmembrane protein 43-like [K27488]
129265148: delta(14)-sterol reductase TM7SF2-like isoform X1 [K19532; EC 1.3.1.70]
129262310: lamin-B1-like [K07611]
129268688: lamin-B1-like [K07611]
